Phytohormone action > brassinosteroid > perception and signal transduction
Petunia axillaris, MapMan bin assignment (PLAZA 5.0)

Identifier: 11.3.2
Parent bin: Phytohormone action > brassinosteroid
Child terms with annotated genes: Phytohormone action > brassinosteroid > perception and signal transduction > receptor complex (16); Phytohormone action > brassinosteroid > perception and signal transduction > protein phosphatase (BSU/BSL) (4); Phytohormone action > brassinosteroid > perception and signal transduction > transcription factor (BES/BZR) (7); Phytohormone action > brassinosteroid > perception and signal transduction > scaffold protein (TTL) (4)

Phytohormone action > brassinosteroid > perception and signal transduction > receptor complex (16):
Peaxi162Scf00001g00322, Peaxi162Scf00003g03639, Peaxi162Scf00004g04414, Peaxi162Scf00009g03018, Peaxi162Scf00025g00006, Peaxi162Scf00025g00342, Peaxi162Scf00064g00008, Peaxi162Scf00232g00083, Peaxi162Scf00252g00123, Peaxi162Scf00267g01219, Peaxi162Scf00400g00039, Peaxi162Scf01058g00159, Peaxi162Scf01144g00010, Peaxi162Scf01302g00038, Peaxi162Scf01343g00148, Peaxi162Scf01481g00034

Phytohormone action > brassinosteroid > perception and signal transduction > protein phosphatase (BSU/BSL) (4):
Peaxi162Scf00006g03619 Peaxi162Scf00098g00815 Peaxi162Scf00345g00810 Peaxi162Scf00429g00026

Phytohormone action > brassinosteroid > perception and signal transduction > transcription factor (BES/BZR) (7):
Peaxi162Scf00057g00623, Peaxi162Scf00264g00840, Peaxi162Scf00111g01478, Peaxi162Scf00064g00329, Peaxi162Scf00008g00459, Peaxi162Scf01327g00017, Peaxi162Scf00112g01217

Phytohormone action > brassinosteroid > perception and signal transduction > scaffold protein (TTL) (4):
Peaxi162Scf00027g00214, Peaxi162Scf00069g02130, Peaxi162Scf00122g01720, Peaxi162Scf00531g00334
